Inorganic Ion Transport and Metabolism in Desulfocapsa sulfexigens DSM 10523
Subsystem of EMBL GEMs Desulfocapsa sulfexigens DSM 10523, a genome-scale metabolic model of Desulfocapsa sulfexigens DSM 10523. It holds 24 reactions and 24 genes.
The model file names no subsystems; reactions are grouped by the subsystem or pathway that their identifiers have in BiGG, VMH, KEGG or MetaCyc, so a group may be only a fragment of its pathway.

1. Calcium / sodium antiporter (1:1)
   Calcium [cytosol] + Sodium [periplasm] <-> Sodium [cytosol] + Calcium [periplasm]
   Genes: WP_015402554.1

2. Cadmium (+2) transport in via permease (no H+)
   Cadmium [periplasm] -> Cadmium [cytosol]
   Genes: WP_015404412.1

3. Chloride transport out via proton antiport (2:1) (periplasm)
   H+ [cytosol] + 2 Chloride [periplasm] -> 2 Chloride [cytosol] + H+ [periplasm]
   Genes: WP_015404623.1

4. Cobalt II transport via ABC system periplasm I
   ATP [cytosol] + H2O [cytosol] + Co2+ [periplasm] -> ADP [cytosol] + Co2+ [cytosol] + H+ [cytosol] + Phosphate [cytosol]
   Genes: WP_015403203.1 and WP_015403205.1 and WP_015403206.1

5. Cobalt transport in via permease (no H+)
   Co2+ [periplasm] -> Co2+ [cytosol]
   Genes: WP_015404412.1

6. Copper transport in via permease (no H+)
   Cu2+ [periplasm] -> Cu2+ [cytosol]
   Genes: WP_015404412.1

7. Iron (II) transport via ABC system (periplasm)
   ATP [cytosol] + H2O [cytosol] + Fe2+ [periplasm] -> ADP [cytosol] + Fe2+ [cytosol] + H+ [cytosol] + Phosphate [cytosol]
   Genes: WP_015403509.1 or WP_015405026.1 or WP_041917132.1

8. Iron (+2) transport in via permease (no H+)
   Fe2+ [periplasm] -> Fe2+ [cytosol]
   Genes: WP_015404412.1

9. Fe-enterobactin transport via ABC system (periplasm), EC 3.6.3.34
   ATP [cytosol] + H2O [cytosol] + Fe-enterobactin [periplasm] -> ADP [cytosol] + Fe-enterobactin [cytosol] + H+ [cytosol] + Phosphate [cytosol]

10. Fe-enterobactin reduction (Fe(III)-unloading)
   Flavin adenine dinucleotide reduced + 2 Fe-enterobactin -> 2 Enterochelin + Flavin adenine dinucleotide oxidized + 2 Fe2+ + 2 H+  (cytosol)

11. Enterochelin transport (secretion periplasm)
   Enterochelin [periplasm] + H+ [periplasm] -> H+ [cytosol] + Enterochelin [extracellular space]
   Genes: WP_015402683.1 or WP_015403989.1

12. Magnesium (Mg+2) ABC transporter (ubtake, periplasm), EC 3.6.3.2
   ATP [cytosol] + H2O [cytosol] + Magnesium [periplasm] -> ADP [cytosol] + H+ [cytosol] + Magnesium [cytosol] + Phosphate [cytosol]
   Genes: WP_015403531.1 or WP_015405343.1

13. Manganese transport in via permease (no H+)
   Mn2+ [periplasm] -> Mn2+ [cytosol]
   Genes: WP_015404412.1

14. Molybdate transport via ABC system (periplasm), EC 3.6.3.29
   ATP [cytosol] + H2O [cytosol] + Molybdate [periplasm] -> ADP [cytosol] + H+ [cytosol] + Molybdate [cytosol] + Phosphate [cytosol]

15. Sodium transport out via proton antiport (cytoplasm to periplasm)
   Sodium [cytosol] + H+ [periplasm] -> H+ [cytosol] + Sodium [periplasm]
   Genes: WP_015402991.1 or WP_015403209.1 or WP_015404455.1

16. Ammonia reversible transport (periplasm)
   Ammonium [periplasm] <-> Ammonium [cytosol]
   Genes: none (spontaneous)

17. Salmochelin S4 Fe III transport via ABC system periplasm
   ATP [cytosol] + H2O [cytosol] + Salmochelin-S4-Fe-III [periplasm] -> ADP [cytosol] + H+ [cytosol] + Phosphate [cytosol] + Salmochelin-S4-Fe-III [cytosol]

18. Salmochelin S4 Fe III reduction Fe III unloading
   Flavin adenine dinucleotide reduced + 2 Salmochelin-S4-Fe-III -> Flavin adenine dinucleotide oxidized + 2 Fe2+ + 2 H+ + 2 Salmochelin-S4  (cytosol)

19. Salmochelin S4 transport secretion periplasm
   H+ [periplasm] + Salmochelin-S4 [periplasm] -> H+ [cytosol] + Salmochelin-S4 [extracellular space]

20. Sulfate transport in via proton symport (periplasm to cytoplasm)
   H+ [periplasm] + Sulfate [periplasm] -> H+ [cytosol] + Sulfate [cytosol]

21. Zinc transport in via permease (no H+)
   Zinc [periplasm] -> Zinc [cytosol]
   Genes: WP_015404412.1

22. Zinc (Zn+2) transport via ABC system (periplasm), EC 3.6.3.5
   ATP [cytosol] + H2O [cytosol] + Zinc [periplasm] -> ADP [cytosol] + H+ [cytosol] + Phosphate [cytosol] + Zinc [cytosol]
   Genes: WP_015403302.1 and WP_015403304.1 and WP_015404093.1

23. Potassium transport in via proton symport (periplasm)
   H+ [periplasm] + Potassium [periplasm] -> H+ [cytosol] + Potassium [cytosol]
   Genes: WP_015403993.1 or WP_015404172.1 or (WP_015403239.1 and WP_015403993.1)

24. Potassium transport out via proton antiport (periplasm)
   Potassium [cytosol] + H+ [periplasm] -> H+ [cytosol] + Potassium [periplasm]
   Genes: WP_015402444.1 or WP_015402991.1 or WP_015404832.1